Organism: Paenibacillus lutimineralis. Proteins placed by automatic annotation (unreviewed entries).

Sub-pathway: sulfite from sulfate
Step 1 of 3: sulfate adenylyltransferase (EC 2.7.7.4). Genes: sat (EI981_25090, A0A3Q9IC65)
  sulfate + ATP + H(+) = adenosine 5'-phosphosulfate + diphosphate [RHEA:18133]

Sub-pathway: hydrogen sulfide from sulfite (NADPH route)
Step 1 of 1: assimilatory sulfite reductase (NADPH) (EC 1.8.1.2). Genes: cysI (EI981_15485, A0A3Q9IDL1)
  hydrogen sulfide + 3 NADP(+) + 3 H2O = sulfite + 3 NADPH + 4 H(+) [RHEA:13801]

Pathway: hydrogen sulfide biosynthesis (sulfur metabolism) in Paenibacillus lutimineralis.
